Organism: Manihot esculenta
Source: MapMan bin assignment (MapMan store resource 540)

Lysine N-methyltransferase activities (7):
- LOC110601841 (ribosomal protein L11 methyltransferase)
- LOC110600553 (uncharacterized LOC110600553)
- LOC110602399 (actin-histidine N-methyltransferase)
- LOC110615886 (uncharacterized LOC110615886)
- LOC110611298 (protein SET DOMAIN GROUP 40)
- LOC110619464 (ribosomal lysine N-methyltransferase 4)
- LOC110630367 (ribosomal lysine N-methyltransferase 3)

Arginine N-methyltransferase activities (2):
LOC110600161, LOC110603204

Glutamate O-carboxy-methyltransferase (1):
- LOC110618341 (O-methyltransferase MdmC)

Isoprenylcysteine O-carboxy-methyltransferase (1):
LOC110620247

MapMan bin: Protein modification > methylation
Identifier: 18.10
Parent bin: Protein modification
Child terms with annotated genes: Protein modification > methylation > lysine N-methyltransferase activities (7); Protein modification > methylation > arginine N-methyltransferase activities (2); Protein modification > methylation > glutamate O-carboxy-methyltransferase (1); Protein modification > methylation > isoprenylcysteine O-carboxy-methyltransferase (1)
